Chlorophyll biosynthesis in Marivita geojedonensis

Class: Porphyrin-containing compound metabolism. Proteins placed by automatic annotation (unreviewed entries).

Member: magnesium-protoporphyrin IX monomethyl ester (oxidative) cyclase (EC 1.14.13.81). Genes: acsF (MGEO_17580, A0A1X4NGA0)
  Mg-protoporphyrin IX 13-monomethyl ester + 3 NADPH + 3 O2 + 2 H(+) = 3,8-divinyl protochlorophyllide a + 3 NADP(+) + 5 H2O [RHEA:33235]
